AMP biosynthesis via salvage pathway in Propionibacterium acidifaciens F0233

Class: Purine metabolism. Proteins placed by automatic annotation (unreviewed entries).

Sub-pathway: AMP from ADP
Step 1 of 1: adenylate kinase (EC 2.7.4.3). Genes: adk (HMPREF0682_2090, U2RKY5)
  AMP + ATP = 2 ADP [RHEA:12973]

Sub-pathway: AMP from adenine
Step 1 of 1: adenine phosphoribosyltransferase (EC 2.4.2.7). Genes: apt (HMPREF0682_1813, U2PVP3)
  AMP + diphosphate = 5-phospho-alpha-D-ribose 1-diphosphate + adenine [RHEA:16609]
